Dimethylallyl diphosphate biosynthesis in Alkalicella caledoniensis

Class: Isoprenoid biosynthesis. Proteins placed by automatic annotation (unreviewed entries).

Sub-pathway: dimethylallyl diphosphate from (2E)-4-hydroxy-3-methylbutenyl diphosphate
Step 1 of 1: 4-hydroxy-3-methylbut-2-enyl diphosphate reductase (EC 1.17.7.4). Genes: rpsA (HYG86_01520, A0A7G9W4C5)
  dimethylallyl diphosphate + 2 oxidized [2Fe-2S]-[ferredoxin] + H2O = (2E)-4-hydroxy-3-methylbut-2-enyl diphosphate + 2 reduced [2Fe-2S]-[ferredoxin] + 2 H(+) [RHEA:24825]
  isopentenyl diphosphate + 2 oxidized [2Fe-2S]-[ferredoxin] + H2O = (2E)-4-hydroxy-3-methylbut-2-enyl diphosphate + 2 reduced [2Fe-2S]-[ferredoxin] + 2 H(+) [RHEA:24488]
